Pathway: Biosynthesis of unsaturated fatty acids - Oncorhynchus clarkii lewisi (westslope cutthroat trout)
KEGG pathway ocla01040
Organism: Oncorhynchus clarkii lewisi (westslope cutthroat trout) (Eukaryotes > Animals > Fishes > other Teleostei)
Projected from a reference pathway through KEGG orthologs, so not all of it need apply to this organism.
Class: Metabolism > Lipid metabolism

[beta-Oxidation, peroxisome, VLCFA (module M00861, complete in this genome)]
Step 1: (6Z,9Z,12Z,15Z,18Z,21Z)-Tetracosahexaenoyl-CoA => (2E,6Z,9Z,12Z,15Z,18Z,21Z)-Tetracosaheptaenoyl-CoA. (6Z,9Z,12Z,15Z,18Z,21Z)-Tetracosahexaenoyl-CoA + Oxygen <=> (2E,6Z,9Z,12Z,15Z,18Z,21Z)-Tetracosaheptaenoyl-CoA + Hydrogen peroxide (R07934, EC 1.3.3.6). Catalysed by acyl-CoA oxidase: acox1 (139370460), acox3 (139378835), 139424660.
Step 2: (2E,6Z,9Z,12Z,15Z,18Z,21Z)-Tetracosaheptaenoyl-CoA => (3R,6Z,9Z,12Z,15Z,18Z,21Z)-3-Hydroxytetracosahexaenoyl-CoA. (3R,6Z,9Z,12Z,15Z,18Z,21Z)-3-Hydroxytetracosahexaenoyl-CoA <=> (2E,6Z,9Z,12Z,15Z,18Z,21Z)-Tetracosaheptaenoyl-CoA + H2O (R07935, EC 4.2.1.119). Catalysed by (3R)-3-hydroxyacyl-CoA dehydrogenase / 3a,7a,12a-trihydroxy-5b-cholest-24-enoyl-CoA hydratase / enoyl-CoA hydratase 2: hsd17b4 (139410622).
Step 3: (3R,6Z,9Z,12Z,15Z,18Z,21Z)-3-Hydroxytetracosahexaenoyl-CoA => (6Z,9Z,12Z,15Z,18Z,21Z)-3-Oxotetracosahexaenoyl-CoA. (3R,6Z,9Z,12Z,15Z,18Z,21Z)-3-Hydroxytetracosahexaenoyl-CoA + NAD+ <=> (6Z,9Z,12Z,15Z,18Z,21Z)-3-Oxotetracosahexaenoyl-CoA + NADH + H+ (R07936, EC 1.1.1.-). Catalysed by (3R)-3-hydroxyacyl-CoA dehydrogenase / 3a,7a,12a-trihydroxy-5b-cholest-24-enoyl-CoA hydratase / enoyl-CoA hydratase 2: hsd17b4.
Step 4: (6Z,9Z,12Z,15Z,18Z,21Z)-3-Oxotetracosahexaenoyl-CoA => (4Z,7Z,10Z,13Z,16Z,19Z)-Docosahexaenoyl-CoA. (4Z,7Z,10Z,13Z,16Z,19Z)-Docosahexaenoyl-CoA + Acetyl-CoA <=> CoA + (6Z,9Z,12Z,15Z,18Z,21Z)-3-Oxotetracosahexaenoyl-CoA (R07937, EC 2.3.1.16, 2.3.1.176). Catalysed by acetyl-CoA acyltransferase 1: acaa1 (139420115); sterol carrier protein 2: scp2a (139387085).
Step 5: New starting compound: (6Z,9Z,12Z,15Z,18Z)-Tetracosapentaenoyl-CoA => (2E,6Z,9Z,12Z,15Z,18Z)-Tetracosahexaenoyl-CoA. (6Z,9Z,12Z,15Z,18Z)-Tetracosapentaenoyl-CoA + Oxygen <=> (2E,6Z,9Z,12Z,15Z,18Z)-Tetracosahexaenoyl-CoA + Hydrogen peroxide (R07950, EC 1.3.3.6). Catalysed by acyl-CoA oxidase: acox1, acox3, 139424660.
Step 6: (2E,6Z,9Z,12Z,15Z,18Z)-Tetracosahexaenoyl-CoA => (3R,6Z,9Z,12Z,15Z,18Z)-3-Hydroxytetracosapentaenoyl-CoA. (3R,6Z,9Z,12Z,15Z,18Z)-3-Hydroxytetracosapentaenoyl-CoA <=> (2E,6Z,9Z,12Z,15Z,18Z)-Tetracosahexaenoyl-CoA + H2O (R07951, EC 4.2.1.119). Catalysed by (3R)-3-hydroxyacyl-CoA dehydrogenase / 3a,7a,12a-trihydroxy-5b-cholest-24-enoyl-CoA hydratase / enoyl-CoA hydratase 2: hsd17b4.
Step 7: (3R,6Z,9Z,12Z,15Z,18Z)-3-Hydroxytetracosapentaenoyl-CoA => (6Z,9Z,12Z,15Z,18Z)-3-Oxotetracosapentaenoyl-CoA. (3R,6Z,9Z,12Z,15Z,18Z)-3-Hydroxytetracosapentaenoyl-CoA + NAD+ <=> (6Z,9Z,12Z,15Z,18Z)-3-Oxotetracosapentaenoyl-CoA + NADH + H+ (R07952, EC 1.1.1.-). Catalysed by (3R)-3-hydroxyacyl-CoA dehydrogenase / 3a,7a,12a-trihydroxy-5b-cholest-24-enoyl-CoA hydratase / enoyl-CoA hydratase 2: hsd17b4.
Step 8: (6Z,9Z,12Z,15Z,18Z)-3-Oxotetracosapentaenoyl-CoA => (4Z,7Z,10Z,13Z,16Z)-Docosapentaenoyl-CoA. (4Z,7Z,10Z,13Z,16Z)-Docosapentaenoyl-CoA + Acetyl-CoA <=> CoA + (6Z,9Z,12Z,15Z,18Z)-3-Oxotetracosapentaenoyl-CoA (R07953, EC 2.3.1.16, 2.3.1.176). Catalysed by acetyl-CoA acyltransferase 1: acaa1; sterol carrier protein 2: scp2a.

[Further reactions]
(4Z,7Z,10Z,13Z,16Z,19Z)-Docosahexaenoyl-CoA => (4Z,7Z,10Z,13Z,16Z,19Z)-Docosahexaenoic acid. (4Z,7Z,10Z,13Z,16Z,19Z)-Docosahexaenoyl-CoA + H2O <=> CoA + (4Z,7Z,10Z,13Z,16Z,19Z)-Docosahexaenoic acid (R08180, EC 3.1.2.2). Catalysed by acyl-coenzyme A thioesterase 1/2/4: 139364920, 139372560, 139406447, 139407398.
Palmitoyl-CoA => Hexadecanoic acid. Palmitoyl-CoA + H2O <=> CoA + Hexadecanoic acid (R01274, EC 3.1.2.2). Catalysed by acyl-coenzyme A thioesterase 1/2/4: 139364920, 139372560, 139406447, 139407398; acyl-coenzyme A thioesterase 7: acot7 (139417254).
Palmitoyl-CoA => 3-Oxostearoyl-CoA + CO2 + CoA. Malonyl-CoA + Palmitoyl-CoA <=> 3-Oxostearoyl-CoA + CoA + CO2 (R07758, EC 2.3.1.199). Catalysed by elongation of very long chain fatty acids protein 6: elovl6 (139366352), 139367489, 139377443, 139381486, 139390684.
3-Oxostearoyl-CoA + NADPH + H+ => NADP+ + 3-Hydroxyoctadecanoyl-CoA. 3-Oxostearoyl-CoA + NADPH + H+ <=> 3-Hydroxyoctadecanoyl-CoA + NADP+ (R07759, EC 1.1.1.330). Catalysed by 17beta-estradiol 17-dehydrogenase / very-long-chain 3-oxoacyl-CoA reductase: 139368920, 139384697, 139403886, 139403917, 139406426, hsd20b2 (139418312).
3-Hydroxyoctadecanoyl-CoA => (2E)-Octadecenoyl-CoA. 3-Hydroxyoctadecanoyl-CoA <=> (2E)-Octadecenoyl-CoA + H2O (R07760, EC 4.2.1.134). Catalysed by very-long-chain (3R)-3-hydroxyacyl-CoA dehydratase: 139367190, 139380846, 139384317, 139384751, 139400830, 139406286, 139412277, hacd4 (139416118), 139420458.
NADPH + H+ + (2E)-Octadecenoyl-CoA => Stearoyl-CoA. (2E)-Octadecenoyl-CoA + NADPH + H+ <=> Stearoyl-CoA + NADP+ (R07761, EC 1.3.1.93). Catalysed by very-long-chain enoyl-CoA reductase: 139365062, 139366666, 139370233, 139387565, 139405408, tecrl2a (139420363), 139421534, 139424310.
Stearoyl-CoA => Oleoyl-CoA. Stearoyl-CoA + 2 Ferrocytochrome b5 + Oxygen + 2 H+ <=> Oleoyl-CoA + 2 Ferricytochrome b5 + 2 H2O (R02222, EC 1.14.19.1). Catalysed by stearoyl-CoA desaturase (Delta-9 desaturase): 139381358, 139381461, 139401794, 139408856, 139411105, 139413072.
Oleoyl-CoA => (9Z)-Octadecenoic acid. Oleoyl-CoA + H2O <=> CoA + (9Z)-Octadecenoic acid (R08176, EC 3.1.2.2). Catalysed by acyl-coenzyme A thioesterase 1/2/4: 139364920, 139372560, 139406447, 139407398; acyl-coenzyme A thioesterase 7: acot7.
Linoleoyl-CoA => gamma-Linolenoyl-CoA. Linoleoyl-CoA + 2 Ferrocytochrome b5 + Oxygen + 2 H+ <=> gamma-Linolenoyl-CoA + 2 Ferricytochrome b5 + 2 H2O (R03814, EC 1.14.19.3). Catalysed by acyl-CoA 6-desaturase (Delta-6 desaturase): 139406304, fads2 (139406305), 139406306, 139406347.
gamma-Linolenoyl-CoA => (6Z,9Z,12Z)-Octadecatrienoic acid. gamma-Linolenoyl-CoA + H2O <=> CoA + (6Z,9Z,12Z)-Octadecatrienoic acid (R08181, EC 3.1.2.2). Catalysed by acyl-coenzyme A thioesterase 1/2/4: 139364920, 139372560, 139406447, 139407398; acyl-coenzyme A thioesterase 7: acot7.
Linoleoyl-CoA => Linoleate. Linoleoyl-CoA + H2O <=> CoA + Linoleate (R08177, EC 3.1.2.2). Catalysed by acyl-coenzyme A thioesterase 1/2/4: 139364920, 139372560, 139406447, 139407398; acyl-coenzyme A thioesterase 7: acot7.
(9Z,12Z,15Z)-Octadecatrienoyl-CoA => (6Z,9Z,12Z,15Z)-Octadecatetraenoyl-CoA. (9Z,12Z,15Z)-Octadecatrienoyl-CoA + 2 Ferrocytochrome b5 + Oxygen + 2 H+ <=> (6Z,9Z,12Z,15Z)-Octadecatetraenoyl-CoA + 2 Ferricytochrome b5 + 2 H2O (R07933, EC 1.14.19.3). Catalysed by acyl-CoA 6-desaturase (Delta-6 desaturase): 139406304, fads2, 139406306, 139406347.
(9Z,12Z,15Z)-Octadecatrienoyl-CoA => (9Z,12Z,15Z)-Octadecatrienoic acid. (9Z,12Z,15Z)-Octadecatrienoyl-CoA + H2O <=> CoA + (9Z,12Z,15Z)-Octadecatrienoic acid (R08178, EC 3.1.2.2). Catalysed by acyl-coenzyme A thioesterase 1/2/4: 139364920, 139372560, 139406447, 139407398; acyl-coenzyme A thioesterase 7: acot7.
Oleoyl-CoA => (6Z,9Z)-Octadecadienoyl-CoA. Oleoyl-CoA + 2 Ferrocytochrome b5 + Oxygen + 2 H+ <=> (6Z,9Z)-Octadecadienoyl-CoA + 2 Ferricytochrome b5 + 2 H2O (R12167, EC 1.14.19.3). Catalysed by acyl-CoA 6-desaturase (Delta-6 desaturase): 139406304, fads2, 139406306, 139406347.
Stearoyl-CoA => Octadecanoic acid. Stearoyl-CoA + H2O <=> CoA + Octadecanoic acid (R08174, EC 3.1.2.2). Catalysed by acyl-coenzyme A thioesterase 1/2/4: 139364920, 139372560, 139406447, 139407398; acyl-coenzyme A thioesterase 7: acot7.
Eicosanoyl-CoA => Icosanoic acid. Eicosanoyl-CoA + H2O <=> CoA + Icosanoic acid (R08175, EC 3.1.2.2). Catalysed by acyl-coenzyme A thioesterase 1/2/4: 139364920, 139372560, 139406447, 139407398.
(9Z,12Z,15Z,18Z,21Z)-Tetracosapentaenoyl-CoA => (6Z,9Z,12Z,15Z,18Z,21Z)-Tetracosahexaenoyl-CoA. (9Z,12Z,15Z,18Z,21Z)-Tetracosapentaenoyl-CoA + 2 Ferrocytochrome b5 + Oxygen + 2 H+ <=> (6Z,9Z,12Z,15Z,18Z,21Z)-Tetracosahexaenoyl-CoA + 2 Ferricytochrome b5 + 2 H2O (R11110, EC 1.14.19.3). Catalysed by acyl-CoA 6-desaturase (Delta-6 desaturase): 139406304, fads2, 139406306, 139406347.
(9Z,12Z,15Z,18Z)-Tetracosatetraenoyl-CoA => (6Z,9Z,12Z,15Z,18Z)-Tetracosapentaenoyl-CoA. (9Z,12Z,15Z,18Z)-Tetracosatetraenoyl-CoA + 2 Ferrocytochrome b5 + Oxygen + 2 H+ <=> (6Z,9Z,12Z,15Z,18Z)-Tetracosapentaenoyl-CoA + 2 Ferricytochrome b5 + 2 H2O (R11111, EC 1.14.19.3). Catalysed by acyl-CoA 6-desaturase (Delta-6 desaturase): 139406304, fads2, 139406306, 139406347.
Icosenoyl-CoA => (8Z,11Z)-Icosadienoyl-CoA. Icosenoyl-CoA + 2 Ferrocytochrome b5 + Oxygen + 2 H+ <=> (8Z,11Z)-Icosadienoyl-CoA + 2 Ferricytochrome b5 + 2 H2O (R12168, EC 1.14.19.3). Catalysed by acyl-CoA 6-desaturase (Delta-6 desaturase): 139406304, fads2, 139406306, 139406347.
(11Z,14Z,17Z)-Icosatrienoyl-CoA => (8Z,11Z,14Z,17Z)-Icosatetraenoyl-CoA. (11Z,14Z,17Z)-Icosatrienoyl-CoA + 2 Ferrocytochrome b5 + Oxygen + 2 H+ <=> (8Z,11Z,14Z,17Z)-Icosatetraenoyl-CoA + 2 Ferricytochrome b5 + 2 H2O (R12170, EC 1.14.19.3). Catalysed by acyl-CoA 6-desaturase (Delta-6 desaturase): 139406304, fads2, 139406306, 139406347.
(5Z,8Z,11Z,14Z,17Z)-Icosapentaenoyl-CoA => (5Z,8Z,11Z,14Z,17Z)-Icosapentaenoic acid. (5Z,8Z,11Z,14Z,17Z)-Icosapentaenoyl-CoA + H2O <=> CoA + (5Z,8Z,11Z,14Z,17Z)-Icosapentaenoic acid (R08179, EC 3.1.2.2). Catalysed by acyl-coenzyme A thioesterase 1/2/4: 139364920, 139372560, 139406447, 139407398.
(11Z,14Z)-Icosadienoyl-CoA => 8,11,14-Eicosatrienoyl-CoA. (11Z,14Z)-Icosadienoyl-CoA + 2 Ferrocytochrome b5 + Oxygen + 2 H+ <=> 8,11,14-Eicosatrienoyl-CoA + 2 Ferricytochrome b5 + 2 H2O (R12171, EC 1.14.19.3). Catalysed by acyl-CoA 6-desaturase (Delta-6 desaturase): 139406304, fads2, 139406306, 139406347.
8,11,14-Eicosatrienoyl-CoA => Dihomo-gamma-linolenate. 8,11,14-Eicosatrienoyl-CoA + H2O <=> CoA + Dihomo-gamma-linolenate (R08182, EC 3.1.2.2). Catalysed by acyl-coenzyme A thioesterase 1/2/4: 139364920, 139372560, 139406447, 139407398.
Arachidonyl-CoA => Arachidonate. Arachidonyl-CoA + H2O <=> CoA + Arachidonate (R08183, EC 3.1.2.2). Catalysed by acyl-coenzyme A thioesterase 1/2/4: 139364920, 139372560, 139406447, 139407398.
Palmitoyl-CoA => Sapienoyl-CoA. Palmitoyl-CoA + 2 Ferrocytochrome b5 + Oxygen + 2 H+ <=> Sapienoyl-CoA + 2 Ferricytochrome b5 + 2 H2O (R12172, EC 1.14.19.3). Catalysed by acyl-CoA 6-desaturase (Delta-6 desaturase): 139406304, fads2, 139406306, 139406347.
Palmitoyl-CoA => Palmitoleoyl-CoA. Palmitoyl-CoA + 2 Ferrocytochrome b5 + Oxygen + 2 H+ <=> Palmitoleoyl-CoA + 2 Ferricytochrome b5 + 2 H2O (R12173, EC 1.14.19.1). Catalysed by stearoyl-CoA desaturase (Delta-9 desaturase): 139381358, 139381461, 139401794, 139408856, 139411105, 139413072.

[Other genes on the map]
139370950: acyl-coenzyme A thioesterase 1-like isoform X1 [K00659; EC 2.3.1.65, 3.1.2.27, 3.1.2.2]
139420179: very long chain fatty acid elongase 2-like [K10205; EC 2.3.1.199]
elovl5 (139376926): very long chain fatty acid elongase 5 [K10244; EC 2.3.1.199]
139381227: very long chain fatty acid elongase 5-like [K10244; EC 2.3.1.199]
139377355: very long chain fatty acid elongase 1-like isoform X1 [K10247; EC 2.3.1.199]
139387302: very long chain fatty acid elongase 1-like [K10247; EC 2.3.1.199]
139409008: very long chain fatty acid elongase 1-like [K10247; EC 2.3.1.199]
elovl1b (139422819): elongation of very long chain fatty acids protein 1b [K10247; EC 2.3.1.199]
elovl8a (139386972): ELOVL fatty acid elongase 8a [K10249; EC 2.3.1.199]
139394313: very long chain fatty acid elongase 4-like [K10249; EC 2.3.1.199]
139405616: very long chain fatty acid elongase 4-like [K10249; EC 2.3.1.199]
139405625: very long chain fatty acid elongase 4-like [K10249; EC 2.3.1.199]
139407200: very long chain fatty acid elongase 4-like [K10249; EC 2.3.1.199]
139409001: very long chain fatty acid elongase 4-like [K10249; EC 2.3.1.199]
139415215: very long chain fatty acid elongase 4-like [K10249; EC 2.3.1.199]
139421997: very long chain fatty acid elongase 4-like isoform X1 [K10249; EC 2.3.1.199]
139389978: very long chain fatty acid elongase 7-like [K10250; EC 2.3.1.199]
139408337: very long chain fatty acid elongase 7-like [K10250; EC 2.3.1.199]
139411133: very long chain fatty acid elongase 7-like [K10250; EC 2.3.1.199]

[Modules complete in this genome]
Fatty acid elongation in endoplasmic reticulum (M00415)
beta-Oxidation, peroxisome, VLCFA (M00861)
